D-Amino acid metabolism - Methanospirillum hungatei
KEGG pathway mhu00470
Organism: Methanospirillum hungatei (Prokaryotes > Archaea > Methanobacteriota > Methanospirillum)
The steps and any description are KEGG's general ones. This genome's genes are matched to them by orthology.
Class: Metabolism > Metabolism of other amino acids

Reactions
* D-Glutamine => D-Glutamate. D-Glutamine + H2O <=> D-Glutamate + Ammonia (R01579, EC 3.5.1.2). Catalysed by phosphoribosylformylglycinamidine synthase subunit PurQ / glutaminase: Mhun_1062.
* LL-2,6-Diaminoheptanedioate <=> meso-2,6-Diaminoheptanedioate (R02735, EC 5.1.1.7). Catalysed by diaminopimelate epimerase: Mhun_2316.
* meso-2,6-Diaminoheptanedioate => L-Lysine. meso-2,6-Diaminoheptanedioate <=> L-Lysine + CO2 (R00451, EC 4.1.1.20). Catalysed by diaminopimelate decarboxylase: Mhun_2942.
